Histidine biosynthesis in Sulfuriflexus mobilis aks1

Genome GCF_003967195.1 (Gammaproteobacteria); 11 of 11 orthologous groups present.

- PrsA, Phosphoribosylpyrophosphate synthetase (COG0462; EC 2.7.6.1): EL386_RS02790 (WP_269471121.1, 318 aa)
  D-ribose 5-phosphate + ATP = 5-phospho-alpha-D-ribose 1-diphosphate + AMP + H(+)
- HisG, ATP phosphoribosyltransferase (COG0040; EC 2.4.2.17): EL386_RS03395 (WP_126453434.1, 215 aa)
  1-(5-phospho-beta-D-ribosyl)-ATP + diphosphate = 5-phospho-alpha-D-ribose 1-diphosphate + ATP
- HisI2, Phosphoribosyl-ATP pyrophosphohydrolase (COG0140; EC 3.6.1.31): EL386_RS14960 (WP_126457017.1, 105 aa)
  1-(5-phospho-beta-D-ribosyl)-ATP + H2O = 1-(5-phospho-beta-D-ribosyl)-5'-AMP + diphosphate + H(+)
- HisI1, Phosphoribosyl-AMP cyclohydrolase (COG0139; EC 3.5.4.19): EL386_RS14965 (WP_126457018.1, 128 aa)
  1-(5-phospho-beta-D-ribosyl)-5'-AMP + H2O = 1-(5-phospho-beta-D-ribosyl)-5-[(5-phospho-beta-D-ribosylamino)methylideneamino]imidazole-4-carboxamide
- HisA, Phosphoribosylformimino-5-aminoimidazole carboxamide ribonucleotide (ProFAR) isomerase (COG0106; EC 5.3.1.16): EL386_RS14975 (WP_126457020.1, 247 aa)
  1-(5-phospho-beta-D-ribosyl)-5-[(5-phospho-beta-D-ribosylamino)methylideneamino]imidazole-4-carboxamide = 5-[(5-phospho-1-deoxy-D-ribulos-1-ylimino)methylamino]-1-(5-phospho-beta-D-ribosyl)imidazole-4-carboxamide
- HisF, Imidazole glycerol-phosphate, synthase subunit (COG0107; EC 4.3.2.10): EL386_RS14970 (WP_126457019.1, 257 aa)
  5-[(5-phospho-1-deoxy-D-ribulos-1-ylimino)methylamino]-1-(5-phospho-beta-D-ribosyl)imidazole-4-carboxamide + L-glutamine = D-erythro-1-(imidazol-4-yl)glycerol 3-phosphate + 5-amino-1-(5-phospho-beta-D-ribosyl)imidazole-4-carboxamide + L-glutamate + H(+)
- HisH, Imidazole glycerol-phosphate synthase, glutamine amidotransferase subunit (COG0118; EC 4.3.2.10): EL386_RS14980 (WP_126457021.1, 215 aa)
  5-[(5-phospho-1-deoxy-D-ribulos-1-ylimino)methylamino]-1-(5-phospho-beta-D-ribosyl)imidazole-4-carboxamide + L-glutamine = D-erythro-1-(imidazol-4-yl)glycerol 3-phosphate + 5-amino-1-(5-phospho-beta-D-ribosyl)imidazole-4-carboxamide + L-glutamate + H(+)
- HisB2, Imidazole glycerol-phosphate dehydratase (COG0131; EC 4.2.1.19): EL386_RS14985 (WP_126457022.1, 197 aa)
  D-erythro-1-(imidazol-4-yl)glycerol 3-phosphate = 3-(imidazol-4-yl)-2-oxopropyl phosphate + H2O
- HisB1/GmhB, Histidinol phosphatase, HAD superfamily (COG0241; EC 3.1.3.15): EL386_RS00030 (WP_126452045.1, 184 aa)
  L-histidinol phosphate + H2O = L-histidinol + phosphate
- HIS2, Histidinol phosphatase, PHP family (COG1387; EC 3.1.3.15): EL386_RS13615 (WP_126456775.1, 575 aa)
  L-histidinol phosphate + H2O = L-histidinol + phosphate
- HisD, Histidinol dehydrogenase (COG0141; EC 1.1.1.23): EL386_RS03400 (WP_126453437.1, 433 aa)
  L-histidinol + 2 NAD(+) + H2O = L-histidine + 2 NADH + 3 H(+)
